A KEGG organism pathway
Organism: Hydrogenimonas sp. MAG (Prokaryotes > Bacteria > Campylobacterota > Hydrogenimonas)
Genes are placed on KEGG's reference pathway by orthology. The organism may not use every step.

## Reactions
Phosphatidylcholine => (9Z,12Z,15Z)-Octadecatrienoic acid. Phosphatidylcholine + H2O <=> 1-Acyl-sn-glycero-3-phosphocholine + (9Z,12Z,15Z)-Octadecatrienoic acid (R07859, EC 3.1.1.4). Catalysed by phospholipase A1/A2: NNO_1051.
Phosphatidylcholine => (9Z,12Z,15Z)-Octadecatrienoic acid. Phosphatidylcholine + H2O <=> 2-Acyl-sn-glycero-3-phosphocholine + (9Z,12Z,15Z)-Octadecatrienoic acid (R07860, EC 3.1.1.32). Catalysed by phospholipase A1/A2: NNO_1051.

This pathway is alpha-Linolenic acid metabolism - Hydrogenimonas sp. MAG.
KEGG pathway hyo00592
Class: Metabolism > Lipid metabolism
